A KEGG organism pathway
Organism: Pempheris klunzingeri (Eukaryotes > Animals > Fishes > other Teleostei)
Genes are placed on KEGG's reference pathway by orthology. The organism may not use every step.
Only part of this genome's gene assignments is listed here.

## Interactions and regulation (reference wiring, genes placed by orthology)
  139201043 [AMFR] activates the complex of rps27a/ubb/139218481 [UBB_C] + mfn1b group (mfn1b, mfn1a, mfn2, rhot1b, rhot1a, rhot2, fkbp16, fkbp8) by ubiquitination.
  traf2a/traf2b activates the complex of rps27a/ubb/139218481 [UBB_C] + mfn1b group by ubiquitination.
  The complex of pink1 + tomm40/tomm40l/139213117 [TOM40] + tomm20b/tomm20a + tomm7 activates siah1, arih1 and becn1.
  The complex of pink1 + tomm40/tomm40l/139213117 [TOM40] + tomm20b/tomm20a + tomm7 activates prkn by phosphorylation.
  arih1 activates the complex of rps27a/ubb/139218481 [UBB_C] + mfn1b group by ubiquitination.
  siah1 activates the complex of rps27a/ubb/139218481 [UBB_C] + mfn1b group by ubiquitination.
  prkn activates the complex of rps27a/ubb/139218481 [UBB_C] + mfn1b group by ubiquitination.
  prkn inhibits mfn2.
  pink1 activates bcl2l1/139214389 [BCL2L1] by phosphorylation.
  bcl2l1/139214389 [BCL2L1] inhibits pgam5.
  pgam5 inhibits fundc1/139223474 [FUNDC1] by dephosphorylation.
  fundc1/139223474 [FUNDC1] binds map1lc3c group (map1lc3c, map1lc3b, map1lc3cl, map1lc3a, 139205030 [GABARAP], 139222596 [GABARAP]).
  huwe1 activates the complex of rps27a/ubb/139218481 [UBB_C] + mfn1b group by ubiquitination.
  mul1/mul2/mul3 activates the complex of rps27a/ubb/139218481 [UBB_C] + mfn1b group by ubiquitination.
  tbk1 activates sqstm1, calcoco2 and optn by phosphorylation.
  calcoco2 binds map1lc3c group.
  sqstm1 binds map1lc3c group.
  optn binds map1lc3c group.
  usp8 activates prkn.
  usp30 inhibits mfn1b group.
  mfn1b group binds tax1bp1b/tax1bp1a, sqstm1, calcoco2, optn and nbr1b/nbr1a.
  tax1bp1b/tax1bp1a binds map1lc3c group.
  nbr1b/nbr1a binds map1lc3c group.
  csnk2b/139204824 [CSNK2B] inhibits fundc1/139223474 [FUNDC1] by phosphorylation.
  src/139208610 [SRC] inhibits fundc1/139223474 [FUNDC1] by phosphorylation.
  ulk1a/ulk1b activates fundc1/139223474 [FUNDC1] by phosphorylation.
  eif2ak3 activates eif2s1b by phosphorylation.
  eif2s1b activates atf4b/atf4a.
  atf4b/atf4a induces expression of prkn.
  kras group (kras, mrasa, rras2, rras, 139200989 [HRAS], 139216179 [KRAS]) indirectly activates hif1al/hif1aa/epas1a.
  mapk9 group (mapk9, mapk8a, mapk10, mapk8b) activates jun/june/139214077 [JUN] by phosphorylation.
  fkbp16/fkbp8 binds map1lc3c group.
  mul1/mul2/mul3 binds map1lc3c group.
  nlrx1 binds map1lc3c group.
  mtx3/mtx1a/mtx2 binds map1lc3c group.
  rabgef1l group (rabgef1l, rabgef1, 139203329 [RABGEF1], 139224758 [RABGEF1]) activates rab5ab group (rab5ab, rab5aa, rab5b, rab5c, 139219581 [RAB5C]).
  prkn indirectly activates mitfa/139209354 [MITF] and tfe3a/tfe3b.
  fis1 activates tbc1d15/tbc1d17/139204698 [TBC1D15].

## Genes
  139200989: GTPase HRas [K02833]
  rps27a (139210469): ubiquitin-small subunit ribosomal protein S27Ae [K02977]
  139204824: casein kinase II subunit beta [K03115]
  csnk2b (139215595): casein kinase II subunit beta [K03115]
  traf2a (139203949): TNF receptor-associated factor 2 [K03173; EC 2.3.2.27]
  traf2b (139219306): TNF receptor-associated factor 2 [K03173; EC 2.3.2.27]
  eif2s1b (139218363): translation initiation factor 2 subunit 1 [K03237]
  atf4b (139216876): cyclic AMP-dependent transcription factor ATF-4 [K04374]
  atf4a (139225779): cyclic AMP-dependent transcription factor ATF-4 [K04374]
  mapk9 (139207696): mitogen-activated protein kinase 8/9/10 (c-Jun N-terminal kinase) [K04440; EC 2.7.11.24]
  mapk8a (139211044): mitogen-activated protein kinase 8/9/10 (c-Jun N-terminal kinase) [K04440; EC 2.7.11.24]
  mapk10 (139219048): mitogen-activated protein kinase 8/9/10 (c-Jun N-terminal kinase) [K04440; EC 2.7.11.24]
  mapk8b (139220395): mitogen-activated protein kinase 8/9/10 (c-Jun N-terminal kinase) [K04440; EC 2.7.11.24]
  jun (139202917): transcription factor AP-1 [K04448]
  139214077: transcription factor AP-1 [K04448]
  june (139219137): transcription factor AP-1 [K04448]
  tp53 (139222758): tumor protein p53 [K04451]
  siah1 (139201998): E3 ubiquitin-protein ligase SIAH1 [K04506; EC 2.3.2.27]
  prkn (139211151): parkin [K04556; EC 2.3.2.31]
  bcl2l1 (139209180): Bcl-2-like 1 (apoptosis regulator Bcl-X) [K04570]
  139214389: Bcl-2-like 1 (apoptosis regulator Bcl-X) [K04570]
  sp1 (139220233): transcription factor Sp1 [K04684]
  rela (139222618): transcription factor p65 [K04735]
  tbk1 (139222049): TANK-binding kinase 1 [K05410; EC 2.7.11.10]
  pink1 (139209983): PTEN induced putative kinase 1 [K05688; EC 2.7.11.1]
  139208610: tyrosine-protein kinase Src [K05704; EC 2.7.10.2]
  src (139209383): tyrosine-protein kinase Src [K05704; EC 2.7.10.2]
  mfn2 (139209992): mitofusin 2 [K06030; EC 3.6.5.-]
  kras (139200885): GTPase KRas [K07827]
  139216179: GTPase KRas [K07827]
  rras2 (139215935): Ras-related protein R-Ras2 [K07830]
  rras (139216523): Ras-related protein R-Ras2 [K07830]
  mrasa (139208096): Ras-related protein M-Ras [K07831]
  rhot1b (139198645): mitochondrial Rho GTPase 1 [K07870; EC 3.6.5.-]
  rhot1a (139216450): mitochondrial Rho GTPase 1 [K07870; EC 3.6.5.-]
  rhot2 (139219662): mitochondrial Rho GTPase 2 [K07871; EC 3.6.5.-]
  rab5ab (139205154): Ras-related protein Rab-5A [K07887]
  rab5aa (139215475): Ras-related protein Rab-5A [K07887]
  rab5b (139208209): Ras-related protein Rab-5B [K07888]
  rab5c (139216435): Ras-related protein Rab-5C [K07889]
  139219581: Ras-related protein Rab-5C [K07889]
  hif1al (139199598): hypoxia-inducible factor 1 alpha [K08268]
  hif1aa (139211644): hypoxia-inducible factor 1 alpha [K08268]
  epas1a (139219908): hypoxia-inducible factor 1 alpha [K08268]
  becn1 (139219584): beclin [K08334]
  139205030: gamma-aminobutyric acid receptor-associated protein-like 1 [K08341]
  139222596: gamma-aminobutyric acid receptor-associated protein [K08341]
  ubb (139212660): ubiquitin B/C [K08770]
  139218481: ubiquitin B/C [K08770]
  eif2ak3 (139211844): eukaryotic translation initiation factor 2-alpha kinase 3 [K08860; EC 2.7.11.1]
  tfe3a (139210103): transcription factor E3 [K09105]
  tfe3b (139211569): transcription factor E3 [K09105]
  foxo3a (139212327): forkhead box protein O3 [K09408]
  foxo6b (139215911): forkhead box protein O3 [K09408]
  foxo3b (139218108): forkhead box protein O3 [K09408]
  mitfa (139208666): microphthalmia-associated transcription factor [K09455]
  139209354: microphthalmia-associated transcription factor [K09455]
  fkbp16 (139201549): FK506-binding protein 8 [K09574; EC 5.2.1.8]
  fkbp8 (139203202): FK506-binding protein 8 [K09574; EC 5.2.1.8]
  map1lc3c (139198971): microtubule-associated protein 1 light chain [K10435]
  map1lc3b (139201391): microtubule-associated protein 1 light chain [K10435]
  map1lc3cl (139207222): microtubule-associated protein 1 light chain [K10435]
  map1lc3a (139216838): microtubule-associated protein 1 light chain [K10435]
  huwe1 (139209727): E3 ubiquitin-protein ligase HUWE1 [K10592; EC 2.3.2.26]
  139201043: E3 ubiquitin-protein ligase AMFR [K10636; EC 2.3.2.36]
  tomm40 (139205133): mitochondrial import receptor subunit TOM40 [K11518]
  139213117: mitochondrial import receptor subunit TOM40 [K11518]
  tomm40l (139215188): mitochondrial import receptor subunit TOM40 [K11518]
  usp8 (139206350): ubiquitin carboxyl-terminal hydrolase 8 [K11839; EC 3.4.19.12]
  usp30 (139204017): ubiquitin carboxyl-terminal hydrolase 30 [K11851; EC 3.4.19.12]
  arih1 (139201081): ariadne-1 [K11968; EC 2.3.2.31]
  nlrx1 (139199538): NLR family member X1 [K12653]
  139198566: transitional endoplasmic reticulum ATPase [K13525]
  vcp (139203518): transitional endoplasmic reticulum ATPase [K13525]
  sqstm1 (139207468): sequestosome 1 [K14381]
  pgam5 (139203566): serine/threonine-protein phosphatase PGAM5 [K15637; EC 3.1.3.16]
  mul1 (139209848): E3 ubiquitin-protein ligase MUL1 [K15688; EC 2.3.2.27]
  mul2 (139214366): E3 ubiquitin-protein ligase MUL1 [K15688; EC 2.3.2.27]
  mul3 (139214401): E3 ubiquitin-protein ligase MUL1 [K15688; EC 2.3.2.27]
  e2f1 (139209192): transcription factor E2F1 [K17454]
  tomm20b (139198719): mitochondrial import receptor subunit TOM20 [K17770]
  tomm20a (139210784): mitochondrial import receptor subunit TOM20 [K17770]
  tomm7 (139215709): mitochondrial import receptor subunit TOM7 [K17771]
  mtx3 (139203391): metaxin [K17776]
  mtx1a (139205707): metaxin [K17776]
  mtx2 (139211111): metaxin [K17776]
  atg9a (139211934): autophagy-related protein 9 [K17907]
  atg9b (139213768): autophagy-related protein 9 [K17907]
  fis1 (139222780): mitochondrial fission 1 protein [K17969]
  fundc1 (139208341): FUN14 domain-containing protein 1 [K17986]
  139223474: FUN14 domain-containing protein 1 [K17986]
  nbr1b (139216591): next to BRCA1 gene 1 protein [K17987]
  nbr1a (139219634): next to BRCA1 gene 1 protein [K17987]
  tbc1d17 (139216929): TBC1 domain family member 17 [K19945]
  optn (139222088): optineurin [K19946]
  rabgef1l (139200028): Rab5 GDP/GTP exchange factor [K20131]
  139203329: Rab5 GDP/GTP exchange factor [K20131]
  rabgef1 (139212767): Rab5 GDP/GTP exchange factor [K20131]
  139224758: Rab5 GDP/GTP exchange factor [K20131]
  tbc1d15 (139200986): TBC1 domain family member 15 [K20168]
  139204698: TBC1 domain family member 15 [K20168]
  mon1bb (139208425): vacuolar fusion protein MON1 [K20195]
  mon1a (139213463): vacuolar fusion protein MON1 [K20195]
  tax1bp1b (139204943): Tax1-binding protein 1 [K21347]
  tax1bp1a (139215085): Tax1-binding protein 1 [K21347]
  calcoco2 (139219975): calcium-binding and coiled-coil domain-containing protein 2 [K21348]
  mfn1b (139202518): mitofusin 1 [K21356; EC 3.6.5.-]
  mfn1a (139214061): mitofusin 1 [K21356; EC 3.6.5.-]
  ulk1a (139204015): serine/threonine-protein kinase ULK1 [K21357; EC 2.7.11.1]
  ulk1b (139218565): serine/threonine-protein kinase ULK1 [K21357; EC 2.7.11.1]
  ccz1 (139219776): vacuolar fusion protein CCZ1, animal type [K27045]

The pathway described above: Mitophagy - animal - Pempheris klunzingeri
KEGG pathway pklu04137
Class: Cellular Processes > Transport and catabolism
